Hydrogen sulfide biosynthesis in Streptomyces himastatinicus ATCC 53653

Class: Sulfur metabolism. Proteins placed by automatic annotation (unreviewed entries).

Sub-pathway: sulfite from sulfate
Step 1 of 3: sulfate adenylyltransferase (EC 2.7.7.4). Genes: cysD (SSOG_02218, D9W6H5)
  sulfate + ATP + H(+) = adenosine 5'-phosphosulfate + diphosphate [RHEA:18133]
Step 2 of 3: adenylyl-sulfate kinase (EC 2.7.1.25). Genes: cysC (SSOG_02217, D9W6H4)
  adenosine 5'-phosphosulfate + ATP = 3'-phosphoadenylyl sulfate + ADP + H(+) [RHEA:24152]
